Pathway: Nucleotide excision repair - Paraburkholderia phytofirmans PsJN
KEGG pathway bpy03420
Organism: Paraburkholderia phytofirmans PsJN (Prokaryotes > Bacteria > Betaproteobacteria > Paraburkholderia)
Derived from the reference map by orthology, which does not show that the pathway is active here.
Only part of this genome's gene assignments is listed here.
Class: Genetic Information Processing > Replication and repair

Nucleotide excision repair (NER) is a mechanism to recognize and repair bulky DNA damage caused by compounds, environmental carcinogens, and exposure to UV-light. In humans hereditary defects in the NER pathway are linked to at least three diseases: xeroderma pigmentosum (XP), Cockayne syndrome (CS), and trichothiodystrophy (TTD). The repair of damaged DNA involves at least 30 polypeptides within two different sub-pathways of NER known as transcription-coupled repair (TCR-NER) and global genome repair (GGR-NER). TCR refers to the expedited repair of lesions located in the actively transcribed strand of genes by RNA polymerase II (RNAP II). In GGR-NER the first step of damage recognition involves XPC-hHR23B complex together with XPE complex (in prokaryotes, uvrAB complex). The following steps of GGR-NER and TCR-NER are similar.

Genes
Bphyt_2461: DNA ligase, NAD-dependent [K01972; EC 6.5.1.2]
Bphyt_6475: conserved hypothetical protein [K03657; EC 5.6.2.4]
Bphyt_1438: excinuclease ABC, A subunit [K03701]
Bphyt_3073: excinuclease ABC, A subunit [K03701]
Bphyt_0116: excinuclease ABC, B subunit [K03702]
